Glycerolipid metabolism - Pandoraea apista
KEGG pathway papi00561
Organism: Pandoraea apista (Prokaryotes > Bacteria > Betaproteobacteria > Pandoraea)
Projected from a reference pathway through KEGG orthologs, so not all of it need apply to this organism.
Class: Metabolism > Lipid metabolism

Reactions
  1-Acyl-sn-glycerol 3-phosphate => Phosphatidate. Phosphatidate + CoA <=> 1-Acyl-sn-glycerol 3-phosphate + Acyl-CoA (R02241, EC 2.3.1.51). Catalysed by 1-acyl-sn-glycerol-3-phosphate acyltransferase: SG18_05290, SG18_05580.
  Glycerol => sn-Glycerol 3-phosphate. ATP + Glycerol <=> ADP + sn-Glycerol 3-phosphate (R00847, EC 2.7.1.30). Catalysed by glycerol kinase: glpK (SG18_23610).
  Acyl phosphate + sn-Glycerol 3-phosphate => 1-Acyl-sn-glycerol 3-phosphate. Acyl phosphate + sn-Glycerol 3-phosphate <=> 1-Acyl-sn-glycerol 3-phosphate + Orthophosphate (R12241, EC 2.3.1.275). Catalysed by acyl phosphate:glycerol-3-phosphate acyltransferase: SG18_03540.
  1,2-Diacyl-sn-glycerol => Phosphatidate. ATP + 1,2-Diacyl-sn-glycerol <=> ADP + Phosphatidate (R02240, EC 2.7.1.107). Catalysed by diacylglycerol kinase (ATP): SG18_27280.
  1,2-Diacyl-sn-glycerol => 1,2-Diacyl-3-alpha-D-glucosyl-sn-glycerol. UDP-glucose + 1,2-Diacyl-sn-glycerol <=> UDP + 1,2-Diacyl-3-alpha-D-glucosyl-sn-glycerol (R10850, EC 2.4.1.337). Catalysed by 1,2-diacylglycerol 3-alpha-glucosyltransferase/glucuronosyltransferase: SG18_23035.
  D-Glyceraldehyde <=> D-Glycerate. D-Glyceraldehyde + NAD+ + H2O <=> D-Glycerate + NADH + H+ (R01752, EC 1.2.1.3). Catalysed by aldehyde dehydrogenase (NAD+): SG18_01035, SG18_19275, SG18_24570.
  D-Glycerate => 2-Phospho-D-glycerate. D-Glycerate + ATP <=> 2-Phospho-D-glycerate + ADP (R08572, EC 2.7.1.165). Catalysed by glycerate 2-kinase: SG18_23630.
  Acyl-[acyl-carrier protein] => Acyl phosphate. Acyl-[acyl-carrier protein] + Orthophosphate <=> Acyl phosphate + Acyl-carrier protein (R12240, EC 2.3.1.274). Catalysed by phosphate acyltransferase: SG18_25170.
